MapMan bin: Protein modification > phosphorylation > CMGC protein kinase superfamily > protein kinase (RCK)
Species: Avicennia marina
Database: MapMan bin assignment (PLAZA 5.0)
Identifier: 18.4.3.7
Parent bin: Protein modification > phosphorylation > CMGC protein kinase superfamily

Genes assigned to this bin (5):
- MSTRG.18826
- MSTRG.1773
- MSTRG.13904
- MSTRG.11887
- MSTRG.25723
